Nitrogen metabolism - Ralstonia syzygii subsp. celebesensis
KEGG pathway rsg00910
Organism: Ralstonia syzygii subsp. celebesensis (Prokaryotes > Bacteria > Betaproteobacteria > Ralstonia)
Genes are placed on KEGG's reference pathway by orthology. The organism may not use every step.
Only part of this genome's gene assignments is listed here.
Class: Metabolism > Energy metabolism

[Reactions]
- Nitrite => Ammonia. Ammonia + 3 NAD+ + 2 H2O <=> Nitrite + 3 NADH + 3 H+ (R00787, EC 1.7.1.15, 1.7.1.4). Catalysed by nitrite reductase (NADH) large subunit: nirB (JK151_06690); nitrite reductase (NADH) small subunit: nirD (JK151_06685); nitrite reductase [NAD(P)H] large subunit: JK151_06680.
- Nitrite => Ammonia. Ammonia + 3 NADP+ + 2 H2O <=> Nitrite + 3 NADPH + 3 H+ (R00789, EC 1.7.1.4). Catalysed by nitrite reductase [NAD(P)H] large subunit: JK151_06680.
- Ammonia => L-Glutamine. ATP + L-Glutamate + Ammonia <=> ADP + Orthophosphate + L-Glutamine (R00253, EC 6.3.1.2). Catalysed by glutamine synthetase: glnA (JK151_18370).
- L-Glutamate <=> Ammonia. L-Glutamate + NAD+ + H2O <=> 2-Oxoglutarate + Ammonia + NADH + H+ (R00243, EC 1.4.1.3). Catalysed by glutamate dehydrogenase (NAD(P)+): JK151_00460.
- L-Glutamate <=> Ammonia. L-Glutamate + NADP+ + H2O <=> 2-Oxoglutarate + Ammonia + NADPH + H+ (R00248, EC 1.4.1.13, 1.4.1.3). Catalysed by glutamate dehydrogenase (NAD(P)+): JK151_00460; glutamate synthase (NADPH) large chain: JK151_15880; glutamate synthase (NADPH) small chain: JK151_15875.
- L-Glutamine => L-Glutamate. 2 L-Glutamate + NADP+ <=> L-Glutamine + 2-Oxoglutarate + NADPH + H+ (R00114, EC 1.4.1.13). Catalysed by glutamate synthase (NADPH) large chain: JK151_15880; glutamate synthase (NADPH) small chain: JK151_15875.
- CO2 => HCO3-. HCO3- + H+ <=> CO2 + H2O (R10092, EC 4.2.1.1). Catalysed by carbonic anhydrase: can (JK151_03985), JK151_22935.
- HCO3- + Cyanate => Carbamate. Cyanate + H+ + HCO3- <=> CO2 + Carbamate (R03546, EC 4.2.1.104). Catalysed by cyanate lyase: cynS (JK151_08665), cynS (JK151_22275).
- 2-Nitropropane => Nitrite. Ethylnitronate + Oxygen + Reduced FMN <=> Acetaldehyde + Nitrite + FMN + H2O (R00025, EC 1.13.12.16). Catalysed by nitronate monooxygenase: JK151_02400, JK151_04100, JK151_23185, JK151_23200.

[Other genes on the map]
- ntrB (JK151_03475): nitrate/nitrite transport system permease protein [K15577]
- JK151_03480: ABC transporter ATP-binding protein [K15578; EC 7.3.2.4]
